Carbon fixation pathways in prokaryotes - Kribbella sp. CA-293567
KEGG pathway kri00720
Organism: Kribbella sp. CA-293567 (Prokaryotes > Bacteria > Actinomycetota > Kribbella)
Projected from a reference pathway through KEGG orthologs, so not all of it need apply to this organism.
Only part of this genome's gene assignments is listed here.
Class: Metabolism > Energy metabolism

Phosphate acetyltransferase-acetate kinase pathway, acetyl-CoA => acetate (module M00579, complete in this genome):
1) Acetyl-CoA <=> Acetyl phosphate. Acetyl-CoA + Orthophosphate <=> CoA + Acetyl phosphate (R00230, EC 2.3.1.8). Catalysed by phosphate acetyltransferase: pta (OX958_15805).
2) Acetyl phosphate <=> Acetate. ATP + Acetate <=> ADP + Acetyl phosphate (R00315, EC 2.7.2.1). Catalysed by acetate kinase: OX958_15810.

Further reactions:
- (S)-Methylmalonyl-CoA => (R)-Methylmalonyl-CoA. (R)-Methylmalonyl-CoA <=> (S)-Methylmalonyl-CoA (R02765, EC 5.1.99.1). Catalysed by methylmalonyl-CoA/ethylmalonyl-CoA epimerase: mce (OX958_11855).
- Succinate <=> Fumarate. Quinone + Succinate <=> Hydroquinone + Fumarate (R02164, EC 1.3.5.1). Catalysed by succinate dehydrogenase cytochrome b subunit: sdhC (OX958_29835).
- Acetyl-CoA => Pyruvate. 2 Reduced ferredoxin + Acetyl-CoA + CO2 + 2 H+ <=> 2 Oxidized ferredoxin + Pyruvate + CoA (R01196, EC 1.2.7.11). Catalysed by 2-oxoglutarate/2-oxoacid ferredoxin oxidoreductase subunit beta: OX958_05575.
- Pyruvate => Phosphoenolpyruvate. ATP + Pyruvate + Orthophosphate <=> AMP + Phosphoenolpyruvate + Diphosphate (R00206, EC 2.7.9.1). Catalysed by pyruvate, orthophosphate dikinase: ppdK (OX958_24120).
- Succinate => Succinyl-CoA. ATP + Succinate + CoA <=> ADP + Orthophosphate + Succinyl-CoA (R00405, EC 6.2.1.5). Catalysed by succinyl-CoA synthetase alpha subunit: sucD (OX958_25695), sucD (OX958_30155); succinyl-CoA synthetase beta subunit: sucC (OX958_25690), sucC (OX958_30160).
- Succinyl-CoA => 2-Oxoglutarate. 2 Reduced ferredoxin + Succinyl-CoA + CO2 + 2 H+ <=> 2 Oxidized ferredoxin + 2-Oxoglutarate + CoA (R01197, EC 1.2.7.11, 1.2.7.3). Catalysed by 2-oxoglutarate/2-oxoacid ferredoxin oxidoreductase subunit beta: OX958_05575.
- 5,10-Methylenetetrahydrofolate => 5-Methyltetrahydrofolate. 5-Methyltetrahydrofolate + NAD+ <=> 5,10-Methylenetetrahydrofolate + NADH + H+ (R07168, EC 1.5.1.54). Catalysed by methylenetetrahydrofolate reductase (NADH): metF (OX958_21790).

Modules complete in this genome:
- Phosphate acetyltransferase-acetate kinase pathway, acetyl-CoA => acetate (M00579)
